Organism: Defluviitoga tunisiensis, genome GCF_000953715.1 (Thermotogota); 3 of 7 orthologous groups of one pathway present.

- NrdD, Anaerobic ribonucleoside-triphosphate reductase (COG1328; EC 1.1.98.6): DTL3_RS00210 (WP_045087013.1, 620 aa)
- ThyX, Thymidylate synthase, FAD-dependent (COG1351; EC 2.1.1.148): DTL3_RS09245 (WP_045088465.1, 233 aa)
- Tmk, Thymidylate kinase (COG0125; EC 2.7.4.9): DTL3_RS03415 (WP_045087529.1, 230 aa)
Not found in this genome: Dcd (COG0717), Dut (COG0756), Dut2 (COG4508), ThyA (COG0207)

Pathway or system: Thymidylate biosynthesis.
